Cellular respiration > glycolysis > cytosolic glycolysis > glyceraldehyde 3-phosphate dehydrogenase activities > NAD-dependent glyceraldehyde 3-phosphate dehydrogenase
Triticum turgidum, MapMan bin assignment (PLAZA 5.0)

Identifier: 2.1.1.4.1
Parent bin: Cellular respiration > glycolysis > cytosolic glycolysis > glyceraldehyde 3-phosphate dehydrogenase activities

Genes assigned to this bin (4):
TRITD6Av1G133330, TRITD6Bv1G127010, TRITD7Bv1G120760, TRITD7Bv1G133970
